Follicle-stimulating hormone receptor (Fshr, UniProt Q9QWV8)

Organism: Mus musculus

Transport:
Vasopressin: Pituitary Gland => Blood Vessel; transporter in Cell Membrane

Reactions it takes part in:
Follicle-stimulating hormone receptor bound to G protein complex + Guanosine triphosphate => Guanine nucleotide-binding protein gamma-beta + Guanine nucleotide-binding protein alpha + Follicle-stimulating hormone receptor + Guanosine diphosphate

Function:
G protein-coupled receptor for follitropin, the follicle-stimulating hormone. Through cAMP production activates the downstream PI3K-AKT and ERK1/ERK2 signaling pathways.